Organism: Phascolarctobacterium succinatutens YIT 12067. Proteins placed by automatic annotation (unreviewed entries).

Sub-pathway: AMP from IMP
Step 1 of 2: adenylosuccinate synthase (EC 6.3.4.4). Genes: purA (HMPREF9443_01592, E8LFF2)
  IMP + L-aspartate + GTP = N(6)-(1,2-dicarboxyethyl)-AMP + GDP + phosphate + 2 H(+) [RHEA:15753]
Step 2 of 2: adenylosuccinate lyase (EC 4.3.2.2). Genes: purB (HMPREF9443_01591, E8LFF1)
  (2S)-2-[5-amino-1-(5-phospho-beta-D-ribosyl)imidazole-4-carboxamido]succinate = 5-amino-1-(5-phospho-beta-D-ribosyl)imidazole-4-carboxamide + fumarate [RHEA:23920]
  N(6)-(1,2-dicarboxyethyl)-AMP = fumarate + AMP [RHEA:16853]

Pathway: AMP biosynthesis via de novo pathway (purine metabolism) in Phascolarctobacterium succinatutens YIT 12067.
